One subsystem of EMBL GEMs Belliella pelovolcani DSM 46698, a genome-scale metabolic model of Belliella pelovolcani DSM 46698: 75 reactions and 56 genes.
The model file names no subsystems; reactions are grouped by the subsystem or pathway that their identifiers have in BiGG, VMH, KEGG or MetaCyc, so a group may be only a fragment of its pathway.

- 5-Dehydro-D-gluconate + H+ + NADPH <=> D-Gluconate + NADP+ in the cytosol. 5-dehydro-D-gluconate reductase (EC 1.1.1.69), encoded by WP_076501055.1.
- D-Ribulose 5-phosphate <=> D-Arabinose 5-phosphate in the cytosol. Arabinose-5-phosphate isomerase (EC 5.3.1.13), encoded by WP_076498979.1.
- N-acetylmuramate 6-phosphate + H2O => N-Acetyl-D-glucosamine 6-phosphate + D-Lactate in the cytosol. N-acetylmuramate 6-phosphate hydrolase (EC 4.2.1.126), encoded by WP_076501331.1.
- N-Acetyl-D-glucosamine 6-phosphate + H2O => Acetate + D-Glucosamine 6-phosphate in the cytosol. N-acetylglucosamine-6-phosphate deacetylase (EC 3.5.1.25), no gene assigned.
- D-Glucosamine 6-phosphate + H2O => D-Fructose 6-phosphate + Ammonium in the cytosol. Glucosamine-6-phosphate deaminase (EC 3.5.99.6), encoded by WP_076501583.1.
- D-Mannose 6-phosphate <=> D-Fructose 6-phosphate in the cytosol. Mannose-6-phosphate isomerase (EC 5.3.1.8), encoded by WP_076500476.1.
- N-Acetylneuraminate => N-Acetyl-D-mannosamine + Pyruvate in the cytosol. N-Acetylneuraminate lyase (EC 4.1.3.3), encoded by WP_076501588.1.
- H2O + NADP+ + Propanal => 2 H+ + NADPH + Propionate (n-C3:0) in the cytosol. Aldehyde dehydrogenase (propanal, NADP), encoded by WP_076498867.1.
- ATP + CoA + Propionate (n-C3:0) => ADP + Phosphate + Propanoyl-CoA in the cytosol. Acetate-CoA ligase (ADP-forming) (EC 6.2.1.13), encoded by WP_076498628.1.
- Propanoyl-CoA + Succinate => Propionate (n-C3:0) + Succinyl-CoA in the cytosol. Propanoyl-CoA: succinate CoA-transferase (EC 2.8.3.1), no gene assigned.
- Succinyl-CoA => (S)-Methylmalonyl-CoA in the cytosol. Methylmalonyl-CoA mutase, encoded by WP_076501826.1.
- H+ + (S)-Methylmalonyl-CoA => CO2 + Propanoyl-CoA in the cytosol. Methylmalonyl-CoA decarboxylase (EC 4.1.1.9), no gene assigned.
- (R)-Methylmalonyl-CoA <=> (S)-Methylmalonyl-CoA in the cytosol. Methylmalonyl-CoA epimerase (EC 5.1.99.1), encoded by WP_076498961.1.
- Succinyl-CoA => (R)-Methylmalonyl-CoA in the cytosol. Methylmalonyl-CoA mutase (EC 5.4.99.2), encoded by WP_076501826.1.
- Succinyl-CoA + 3-Methylbutanoic acid <=> Succinate + Isovaleryl-CoA in the cytosol. 3-oxoacid CoA-transferase (Succinyl-CoA: 3-methylbutanoate), no gene assigned.
- 4-Methyl-2-oxopentanoate + CoA + Ferredoxin (oxidized form 4:2) <=> CO2 + H+ + Isovaleryl-CoA + Ferredoxin (reduced form 4:2) in the cytosol. 4-methyl-2-oxopentaoate dehydrogenase (ferredoxin), no gene assigned.
- Butanal + H2O + Ferredoxin (oxidized form 4:2) <=> Butyrate (n-C4:0) + 3 H+ + Ferredoxin (reduced form 4:2) in the cytosol. Butyraldehyde:ferredoxin oxidoreductase, no gene assigned.
- (S)-3-Methyl-2-oxopentanoate + CoA + Ferredoxin (oxidized form 4:2) <=> CO2 + H+ + 2-Methylbutanoyl-CoA + Ferredoxin (reduced form 4:2) in the cytosol. 3-methyl-2-oxopentanoate dehydrogenase (ferredoxin), no gene assigned.
- Butanal + H2O + NAD+ => Butyrate (n-C4:0) + 2 H+ + NADH in the cytosol. Aldehyde dehydrogenase (butanal, NAD), encoded by WP_076502599.1 or WP_076502730.1.
- D-Altronate => 2-Dehydro-3-deoxy-D-gluconate + H2O in the cytosol. Altronate hydrolase (EC 4.2.1.7), encoded by WP_076501035.1.
- 2-Dehydro-3-deoxy-D-gluconate + ATP => 2-Dehydro-3-deoxy-D-gluconate 6-phosphate + ADP + H+ in the cytosol. 2-dehydro-3-deoxygluconokinase (EC 2.7.1.45), encoded by WP_076501033.1.
- D Arabinose <=> D-Ribulose in the cytosol. L-fucose isomerase (EC 5.3.1.3), encoded by WP_076497904.1.
- L-Arabinose <=> L-Ribulose in the cytosol. L-arabinose isomerase (EC 5.3.1.4), encoded by WP_076500564.1.
- ATP + L-Ribulose => ADP + H+ + L-Ribulose 5-phosphate in the cytosol. L-ribulokinase (L-ribulose) (EC 2.7.1.16), encoded by WP_076500791.1.
- L-Ribulose 5-phosphate <=> D-Xylulose 5-phosphate in the cytosol. L-ribulose-phosphate 4-epimerase (EC 5.1.3.4), encoded by WP_076500541.1.
- L-Arginine + H2O => L-Citrulline + Ammonium in the cytosol. Arginine deiminase (EC 3.5.3.6), encoded by WP_076499028.1.
- H2O + Cyclic diguanosine monophosphate => H+ + 5-Phosphoguanylyl(3->5)guanosine in the cytosol. 3,5-cyclic-nucleotide phosphodiesterase, encoded by WP_076499879.1 or WP_076501461.1 or WP_076502498.1 or WP_076502735.1.
- Cytidine + H2O => Cytosine + D-Ribose in the cytosol. Cytidine hydrolase (EC 3.2.2.8), no gene assigned.
- ATP + D-Ribose => ADP + H+ + Alpha-D-Ribose 5-phosphate in the cytosol. Ribokinase (EC 2.7.1.15), encoded by WP_076501562.1.
- ATP + D-Fructose 1-phosphate => ADP + D-Fructose 1,6-bisphosphate + H+ in the cytosol. Fructose-1-phosphate kinase (EC 2.7.1.56), encoded by WP_076501560.1.
- H2O + Melibiose => D-Galactose + D-Glucose in the cytosol. A-galactosidase (melibiose) (EC 3.2.1.22), encoded by WP_076501925.1.
- ATP + D-Galactose <=> ADP + Alpha-D-Galactose 1-phosphate + H+ in the cytosol. Galactokinase (EC 2.7.1.6), encoded by WP_076500304.1.
- Alpha-D-Galactose 1-phosphate + UDPglucose <=> D-Glucose 1-phosphate + UDPgalactose in the cytosol. UDPglucose--hexose-1-phosphate uridylyltransferase (EC 2.7.7.12), encoded by WP_076499928.1.
- D-Glucose 1-phosphate <=> D-Glucose 6-phosphate in the cytosol. Phosphoglucomutase (EC 5.4.2.5), encoded by WP_076498455.1 or WP_076500366.1.
- UDPglucose <=> UDPgalactose in the cytosol. UDPglucose 4-epimerase (EC 5.1.3.2), encoded by WP_076498296.1 or WP_076500703.1 or WP_076501713.1 or WP_076501955.1.
- D-Glucose <=> D-Fructose in the cytosol. Xylose isomerase (EC 5.3.1.5), encoded by WP_076500954.1.
- ATP + D-Fructose => ADP + D-Fructose 6-phosphate + H+ in the cytosol. Hexokinase (D-fructose:ATP) (EC 2.7.1.4), encoded by WP_076499818.1 or WP_076502432.1.
- Galactitol 1-phosphate + NAD+ <=> H+ + NADH + D-Tagatose 6-phosphate in the cytosol. Galactitol-1-phosphate dehydrogenase (EC 1.1.1.251, 1.1.1.), no gene assigned.
- ATP + D-Tagatose 6-phosphate => ADP + H+ + D-Tagatose 1,6-biphosphate in the cytosol. Phosphofructokinase (EC 2.7.1.56), encoded by WP_076501933.1.
- D-Tagatose 1,6-biphosphate <=> Dihydroxyacetone phosphate + Glyceraldehyde 3-phosphate in the cytosol. Tagatose-bisphosphate aldolase (EC 4.1.2.40), no gene assigned.
- Glycerol 3-phosphate + NADP+ <=> Dihydroxyacetone phosphate + H+ + NADPH in the cytosol. Glycerol-3-phosphate dehydrogenase (NADP) (EC 1.1.1.94), encoded by WP_076498105.1.
- ATP + Glycerol => ADP + Glycerol 3-phosphate + H+ in the cytosol. Glycerol kinase (EC 2.7.1.30), encoded by WP_076501262.1.
- D-Glucuronate <=> D-Fructuronate in the cytosol. Glucuronate isomerase (D-glucuronate) (EC 5.3.1.12), encoded by WP_076501057.1.
- D-Mannonate + NAD+ <=> D-Fructuronate + H+ + NADH in the cytosol. Mannonate oxidoreductase (EC 1.1.1.57), no gene assigned.
- D-Galacturonate <=> D-Tagaturonate in the cytosol. Glucuronate isomerase (D-galacturonate) (EC 5.3.1.12), encoded by WP_076501057.1.
- D-Altronate + NAD+ <=> H+ + NADH + D-Tagaturonate in the cytosol. Tagaturonate reductase (EC 1.1.1.58), encoded by WP_076501058.1.
- Hydroxypyruvate <=> 2-Hydroxy-3-oxopropanoate in the cytosol. Hydroxypyruvate isomerase (EC 5.3.1.22), encoded by WP_076501554.1.
- 2-Hydroxy-3-oxopropanoate + H+ + NADH <=> (R)-Glycerate + NAD+ in the cytosol. Tartronate semialdehyde reductase (EC 1.1.1.60), no gene assigned.
- H+ + Hydroxypyruvate + NADPH => (R)-Glycerate + NADP+ in the cytosol. Hydroxypyruvate reductase (NADPH) (EC 1.1.1.81), encoded by WP_076499526.1.
- Myo-Inositol + NADP+ <=> H+ + NADPH + 2-Inosose in the cytosol. Ketoinositol reductase, encoded by WP_076499760.1 or WP_076500465.1.
- H2O + Lactose => D-Galactose + D-Glucose in the cytosol. B-galactosidase (EC 3.2.1.23), encoded by WP_076502187.1.
- H2O + L-Lactaldehyde + NAD+ => 2 H+ + L-Lactate + NADH in the cytosol. Lactaldehyde dehydrogenase (EC 1.2.1.22), encoded by WP_076498867.1 or WP_076502599.1 or WP_076502730.1.
- 2-Methylcitrate => Cis-2-Methylaconitate + H2O in the cytosol. 2-methylcitrate dehydratase (EC 4.2.1.79), no gene assigned.
- Cis-2-Methylaconitate + H2O <=> Methylisocitrate in the cytosol. 2-methylisocitrate dehydratase (EC 4.2.1.99), encoded by WP_076499019.1.
- H2O + Maltoheptaose => D-Glucose + Maltohexaose in the cytosol. Maltodextrin glucosidase (maltoheptaose) (EC 3.2.1.20), encoded by WP_076501925.1.
- H2O + Maltohexaose => D-Glucose + Maltopentaose in the cytosol. Maltodextrin glucosidase (maltohexaose) (EC 3.2.1.20), encoded by WP_076501925.1.
- H2O + Maltopentaose => D-Glucose + Maltotetraose in the cytosol. Maltodextrin glucosidase (maltopentaose) (EC 3.2.1.74), encoded by WP_076501925.1.
- H2O + Maltotetraose => D-Glucose + Maltotriose in the cytosol. Maltodextrin glucosidase (maltotetraose), encoded by WP_076501925.1.
- H2O + Maltotriose => D-Glucose + Maltose in the cytosol. Maltodextrin glucosidase (maltotriose) (EC 3.2.1.20), encoded by WP_076501925.1.
- Trehalose <=> Maltose in the cytosol. Maltose trehalose isomerase (EC 5.4.99.16), no gene assigned.
- D-Mannonate => 2-Dehydro-3-deoxy-D-gluconate + H2O in the cytosol. D-mannonate hydrolyase (EC 4.2.1.8), encoded by WP_084565796.1.
- 2-Phosphoglycolate + H2O => Glycolate + Phosphate in the cytosol. Phosphoglycolate phosphatase (EC 3.1.3.18), encoded by WP_076500366.1.
- 2-Demethylmenaquinone 8 + Glycolate => 2-Demethylmenaquinol 8 + Glyoxylate in the cytosol. Glycolate oxidase, no gene assigned.
- D-Mannose 1-phosphate <=> D-Mannose 6-phosphate in the cytosol. Phosphomannomutase (EC 5.4.2.8), encoded by WP_076497688.1 or WP_076499781.1.
- 2-Deoxy-D-ribose 1-phosphate <=> 2-Deoxy-D-ribose 5-phosphate in the cytosol. Phosphopentomutase 2 (deoxyribose) (EC 5.4.2.7), no gene assigned.
- 2-Deoxy-D-ribose 5-phosphate => Acetaldehyde + Glyceraldehyde 3-phosphate in the cytosol. Deoxyribose-phosphate aldolase (EC 4.1.2.4), encoded by WP_076497579.1.
- Acetaldehyde + H2O + NAD+ => Acetate + 2 H+ + NADH in the cytosol. Aldehyde dehydrogenase (acetaldehyde, NAD) (EC 1.2.1.5), encoded by WP_076498867.1 or WP_076501811.1 or WP_076502599.1 or WP_076502730.1.
- Acetaldehyde + H2O + NADP+ => Acetate + 2 H+ + NADPH in the cytosol. Aldehyde dehydrogenase (acetaldehyde, NADP) (EC 1.2.1.5), encoded by WP_076498867.1.
- H2O + Alpha,alpha'-Trehalose 6-phosphate => D-Glucose 6-phosphate + D-Glucose in the cytosol. Trehalose-6-phosphate hydrolase (EC 3.2.1.93), encoded by WP_076500068.1.
- H2O + Trehalose => 2 D-Glucose in the cytosol. Alpha,alpha-trehalase (EC 3.2.1.28), encoded by WP_076497819.1.
- H2O + Trehalose => 2 D-Glucose in the periplasm. Alpha,alpha-trehalase (periplasm) (EC 3.2.1.28), encoded by WP_076497819.1.
- D-Xylose <=> D-Xylulose in the cytosol. Xylose isomerase (EC 5.3.1.5), encoded by WP_076500954.1.
- ATP + D-Xylulose => ADP + H+ + D-Xylulose 5-phosphate in the cytosol. Xylulokinase (EC 2.7.1.17), encoded by WP_076500791.1 or WP_076500955.1.
- ATP + L-Xylulose => ADP + H+ + L-Xylulose 5-phosphate in the cytosol. L-xylulokinase (EC 2.7.1.53), encoded by WP_076500791.1.
- L-Xylulose 5-phosphate => L-Ribulose 5-phosphate in the cytosol. L-xylulose 5-phosphate 3-epimerase (EC 5.1.3.22), encoded by WP_076500541.1.

Subsystem: Alternate Carbon Metabolism